Coenzyme metabolism > iron-sulfur cluster assembly machinery > mitochondrial ISC system > transfer phase > chaperone (HSCB)
Zoysia japonica ssp. nagirizaki, MapMan bin assignment (PLAZA 5.0)

Identifier: 7.11.2.2.6
Parent bin: Coenzyme metabolism > iron-sulfur cluster assembly machinery > mitochondrial ISC system > transfer phase

Genes assigned to this bin (1):
- Zjn_sc00010.1.g04720.1.am.mkhc
